Cofactor and Prosthetic Group Biosynthesis in Mycetocola reblochoni REB411
Subsystem of EMBL GEMs Mycetocola reblochoni REB411, a genome-scale metabolic model of Mycetocola reblochoni REB411. It holds 93 reactions and 79 genes.
The model file names no subsystems; reactions are grouped by the subsystem or pathway that their identifiers have in BiGG, VMH, KEGG or MetaCyc, so a group may be only a fragment of its pathway.

reaction | equation | compartment | EC | gene rule | PMID
4-amino-4-deoxychorismate synthase | Chorismate + L-Glutamine -> 4-amino-4-deoxychorismate + L-Glutamate | cytosol | 2.6.1.85 | WP_087136980.1 or (WP_087136980.1 and WP_087137029.1) | -
4-aminobenzoate synthase | 4-amino-4-deoxychorismate -> 4-Aminobenzoate + H+ + Pyruvate | cytosol | 4.1.3.38 | WP_087135795.1 or WP_087136755.1 or WP_087136980.1 | -
Dihydropteroate synthase | 4-Aminobenzoate + 6-hydroxymethyl-dihydropterin pyrophosphate -> Dihydropteroate + Diphosphate | cytosol | 2.5.1.15 | WP_087135699.1 | -
Dihydrofolate synthase | ATP + Dihydropteroate + L-Glutamate -> ADP + 7,8-Dihydrofolate + H+ + Phosphate | cytosol | 6.3.2.17 | WP_087136956.1 | -
Dihydrofolate reductase | 7,8-Dihydrofolate + H+ + NADPH <-> NADP+ + 5,6,7,8-Tetrahydrofolate | cytosol | 1.5.1.3 | WP_087135906.1 | -
1-deoxy-D-xylulose 5-phosphate synthase | Glyceraldehyde 3-phosphate + H+ + Pyruvate -> CO2 + 1-deoxy-D-xylulose 5-phosphate | cytosol | 2.2.1.7 | - | -
1-deoxy-D-xylulose reductoisomerase | 1-deoxy-D-xylulose 5-phosphate + H+ + NADPH -> 2-C-methyl-D-erythritol 4-phosphate + NADP+ | cytosol | 1.1.1.267 | - | -
2-C-methyl-D-erythritol 4-phosphate cytidylyltransferase | 2-C-methyl-D-erythritol 4-phosphate + CTP + H+ -> 4-(cytidine 5'-diphospho)-2-C-methyl-D-erythritol + Diphosphate | cytosol | 2.7.7.60 | WP_087138056.1 | -
4-(cytidine 5'-diphospho)-2-C-methyl-D-erythritol kinase | 4-(cytidine 5'-diphospho)-2-C-methyl-D-erythritol + ATP -> 2-phospho-4-(cytidine 5'-diphospho)-2-C-methyl-D-erythritol + ADP + H+ | cytosol | 2.7.1.148 | WP_087137047.1 | -
2-C-methyl-D-erythritol 2,4-cyclodiphosphate synthase | 2-phospho-4-(cytidine 5'-diphospho)-2-C-methyl-D-erythritol -> 2-C-methyl-D-erythritol 2,4-cyclodiphosphate + CMP | cytosol | 4.6.1.12 | - | -
Pyridoxine 5'-phosphate synthase | 1-deoxy-D-xylulose 5-phosphate + NAD+ + O-Phospho-4-hydroxy-L-threonine -> CO2 + H+ + 2 H2O + NADH + Pyridoxine 5'-phosphate + Phosphate | cytosol | - | WP_087138465.1 | -
Pyridoxine 5-phosphate phosphatase | H2O + Pyridoxine 5'-phosphate -> Phosphate + Pyridoxine | cytosol | 3.1.3.74 | WP_087136165.1 or WP_087136340.1 | -
Glutamyl-tRNA synthetase | ATP + L-Glutamate + TRNA (Glu) -> AMP + L-Glutamyl-tRNA(Glu) + Diphosphate | cytosol | 6.1.1.24 | - | -
Glutamyl-tRNA reductase | L-Glutamyl-tRNA(Glu) + H+ + NADPH -> L-Glutamate 1-semialdehyde + NADP+ + TRNA (Glu) | cytosol | 1.2.1.70 | WP_087136255.1 | -
Glutamate-1-semialdehyde aminotransferase | L-Glutamate 1-semialdehyde <-> 5-Amino-4-oxopentanoate | cytosol | 5.4.3.8 | WP_087136243.1 | -
Porphobilinogen synthase | 2 5-Amino-4-oxopentanoate -> H+ + 2 H2O + Porphobilinogen | cytosol | 4.2.1.24 | WP_087136244.1 | -
Hydroxymethylbilane synthase | H2O + 4 Porphobilinogen -> Hydroxymethylbilane + 4 Ammonium | cytosol | 4.3.1.8 | WP_087136248.1 | -
Uroporphyrinogen-III synthase | Hydroxymethylbilane -> H2O + Uroporphyrinogen III | cytosol | 4.2.1.75 | WP_087136247.1 | -
Uroporphyrinogen decarboxylase (uroporphyrinogen III) | 4 H+ + Uroporphyrinogen III -> 4 CO2 + Coproporphyrinogen III | cytosol | 4.1.1.37 | WP_087136254.1 | -
Coproporphyrinogen oxidase (O2 required) | Coproporphyrinogen III + 2 H+ + O2 -> 2 CO2 + 2 H2O + Protoporphyrinogen IX | cytosol | 1.3.3.3 | WP_087138160.1 | -
Protoporphyrinogen oxidase (aerobic) | 1.5 O2 + Protoporphyrinogen IX -> 3 H2O + Protoporphyrin | cytosol | 1.3.3.4 | WP_087136265.1 or WP_087137465.1 | -
Ferrochelatase | Fe2+ + Protoporphyrin -> 2 H+ + Protoheme | cytosol | 4.99.1.1 | WP_087136249.1 | -
O-Phospho-4-hydroxy-L-threonine:2-oxoglutarate aminotransferase | L-Glutamate + 2-Oxo-3-hydroxy-4-phosphobutanoate <-> 2-Oxoglutarate + O-Phospho-4-hydroxy-L-threonine | cytosol | 2.6.1.52 | WP_087136212.1 | -
2-oxoglutarate decarboxylase | 2-Oxoglutarate + H+ + Thiamine diphosphate -> CO2 + Succinate semialdehyde-thiamin diphosphate anion | cytosol | 4.1.1.71 | WP_087136427.1 | -
2-succinyl-6-hydroxy-2,4-cyclohexadiene 1-carboxylate synthase | Isochorismate + Succinate semialdehyde-thiamin diphosphate anion -> 2-Succinyl-6-hydroxy-2,4-cyclohexadiene-1-carboxylate + Pyruvate + Thiamine diphosphate | cytosol | - | WP_087136427.1 | -
O-succinylbenzoate-CoA synthase | 2-Succinyl-6-hydroxy-2,4-cyclohexadiene-1-carboxylate -> H2O + O-Succinylbenzoate | cytosol | 4.2.1.113 | WP_087136423.1 | -
O-succinylbenzoate-CoA ligase | ATP + CoA + O-Succinylbenzoate -> AMP + Diphosphate + O-Succinylbenzoyl-CoA | cytosol | 6.2.1.26 | WP_087136480.1 | -
Naphthoate synthase | O-Succinylbenzoyl-CoA -> CoA + 1,4-Dihydroxy-2-naphthoate | cytosol | 4.1.3.36 | WP_087136424.1 | -
1,4-dihydroxy-2-naphthoate octaprenyltransferase | 1,4-Dihydroxy-2-naphthoate + All-trans-Octaprenyl diphosphate -> 2-Demethylmenaquinone 8 + CO2 + H+ + Diphosphate | cytosol | - | WP_087136481.1 | -
4-Hydroxy-L-threonine synthase | H2O + O-Phospho-4-hydroxy-L-threonine -> 4-Hydroxy-L-threonine + Phosphate | cytosol | 4.2.3.1 | WP_087137453.1 | -
4-Hydroxy-L-threonine kinase | 4-Hydroxy-L-threonine + ATP -> ADP + H+ + O-Phospho-4-hydroxy-L-threonine | cytosol | 2.7.1 | - | -
3,4-Dihydroxy-2-butanone-4-phosphate synthase | D-Ribulose 5-phosphate -> 3,4-dihydroxy-2-butanone 4-phosphate + Formate + H+ | cytosol | 4.1.99.12 | - | -
Riboflavin synthase | 4-(1-D-Ribitylamino)-5-aminouracil + 3,4-dihydroxy-2-butanone 4-phosphate -> 6,7-Dimethyl-8-(1-D-ribityl)lumazine + 2 H2O + Phosphate | cytosol | 2.5.1.78 | WP_087137110.1 and WP_087137112.1 | -
Riboflavin synthase | 2 6,7-Dimethyl-8-(1-D-ribityl)lumazine -> 4-(1-D-Ribitylamino)-5-aminouracil + Riboflavin | cytosol | 2.5.1.9 | WP_087137110.1 and WP_087137112.1 | -
Riboflavin kinase | ATP + Riboflavin -> ADP + FMN + H+ | cytosol | 2.7.1.26 | WP_087136701.1 or WP_087137525.1 | -
FMN adenylyltransferase | ATP + FMN + H+ -> FAD + Diphosphate | cytosol | 2.7.7.2 | WP_087137525.1 | -
FMN reductase | FMN + H+ + NADH -> Reduced FMN + NAD+ | cytosol | 1.5.1.42 | WP_087136529.1 or WP_087137057.1 or WP_087137542.1 or WP_087138571.1 | -
FMN reductase | FMN + H+ + NADPH -> Reduced FMN + NADP+ | cytosol | 1.5.1.39 | WP_087136529.1 or WP_087137057.1 or WP_087138571.1 | -
2 3 dihydroxybenzoylserine hydrolase | 2,3-dihydroxybenzoylserine + H2O -> 2,3-Dihydroxybenzoate + H+ + L-Serine | cytosol | - | - | -
2,3-dihydro-2,3-dihydroxybenzoate dehydrogenase | 2,3-Dihydro-2,3-dihydroxybenzoate + NAD+ <-> 2,3-Dihydroxybenzoate + H+ + NADH | cytosol | 1.3.1.28 | WP_087135820.1 | -
2,3-dihydroxybenzoate adenylate synthase | 2,3-Dihydroxybenzoate + ATP + H+ -> (2,3-Dihydroxybenzoyl)adenylate + Diphosphate | cytosol | 2.7.7.58 | WP_087135822.1 | -
Enterochelin synthase | 3 (2,3-Dihydroxybenzoyl)adenylate + 3 L-seryl-AMP -> 6 AMP + Enterochelin + 9 H+ | cytosol | - | - | -
2,3-dihydroxybenzoate adenylate synthase | 2,3-Dihydroxybenzoate + ATP -> (2,3-Dihydroxybenzoyl)adenylate + Diphosphate | cytosol | 2.7.7.58 | WP_087135822.1 | -
(L-seryl)adenylate synthase | ATP + H+ + L-Serine <-> Diphosphate + L-seryl-AMP | cytosol | - | WP_087135826.1 | -
1-hydroxy-2-methyl-2-(E)-butenyl 4-diphosphate reductase (dmpp) | H+ + 1-hydroxy-2-methyl-2-(E)-butenyl 4-diphosphate + NADH -> Dimethylallyl diphosphate + H2O + NAD+ | cytosol | 1.17.1.2 | WP_087136652.1 | -
Dimethylallyltranstransferase | Dimethylallyl diphosphate + Isopentenyl diphosphate -> Geranyl diphosphate + Diphosphate | cytosol | 2.5.1.1 | WP_087135677.1 or WP_087136430.1 or WP_087136748.1 | -
Geranyltranstransferase | Geranyl diphosphate + Isopentenyl diphosphate -> Farnesyl diphosphate + Diphosphate | cytosol | 2.5.1.10 | WP_087135678.1 or WP_087135782.1 or WP_087136430.1 or WP_087136748.1 | -
Octaprenyl pyrophosphate synthase | Farnesyl diphosphate + 5 Isopentenyl diphosphate -> All-trans-Octaprenyl diphosphate + 5 Diphosphate | cytosol | 2.5.1.90 | WP_087136430.1 | -
Isopentenyl-diphosphate D-isomerase | Isopentenyl diphosphate <-> Dimethylallyl diphosphate | cytosol | 5.3.3.2 | WP_087136040.1 or WP_087136527.1 | -
Erythrose 4-phosphate dehydrogenase | D-Erythrose 4-phosphate + H2O + NAD+ <-> 4-Phospho-D-erythronate + 2 H+ + NADH | cytosol | 1.2.1.72 | - | -
Erythronate 4-phosphate (4per) dehydrogenase | 4-Phospho-D-erythronate + NAD+ <-> H+ + NADH + 2-Oxo-3-hydroxy-4-phosphobutanoate | cytosol | 1.1.1.290 | - | -
FAD reductase | FAD + H+ + NADH -> FADH2 + NAD+ | cytosol | 1.5.1.45 | WP_087136036.1 or WP_087137233.1 | -
GDP diphosphokinase | ATP + GDP -> AMP + H+ + Guanosine 3',5'-bis(diphosphate) | cytosol | 2.7.6.5 | - | -
Guanosine-3',5'-bis(diphosphate) 3'-diphosphatase | H2O + Guanosine 3',5'-bis(diphosphate) -> GDP + Diphosphate | cytosol | 3.1.7.2 | WP_087135659.1 | -
Glutathione oxidoreductase | Oxidized glutathione + H+ + NADPH <-> 2 Reduced glutathione + NADP+ | cytosol | 1.8.1.7 | WP_087137259.1 | -
GTP cyclohydrolase I | GTP + H2O -> 2-Amino-4-hydroxy-6-(erythro-1,2,3-trihydroxypropyl)dihydropteridine triphosphate + Formate + H+ | cytosol | 3.5.4.16 | WP_087135675.1 | -
Dihydroneopterin triphosphate pyrophosphatase | 2-Amino-4-hydroxy-6-(erythro-1,2,3-trihydroxypropyl)dihydropteridine triphosphate + H2O -> Dihydroneopterin monophosphate + H+ + Diphosphate | cytosol | 3.6.1.67 | WP_087135948.1 or WP_087137874.1 or WP_087138569.1 | -
Dihydroneopterin monophosphate dephosphorylase | Dihydroneopterin monophosphate + H2O -> Dihydroneopterin + Phosphate | cytosol | 3.6.1.- | WP_087135948.1 or WP_087137874.1 | -
Dihydroneopterin aldolase reversible | Dihydroneopterin <-> 6-hydroxymethyl dihydropterin + Glycolaldehyde | cytosol | 4.1.2.25 | WP_087135674.1 | -
6-hydroxymethyl-dihydropterin pyrophosphokinase | 6-hydroxymethyl dihydropterin + ATP -> 6-hydroxymethyl-dihydropterin pyrophosphate + AMP + H+ | cytosol | 2.7.6.3 | WP_087135673.1 | -
GTP cyclohydrolase II (25drapp) | GTP + 3 H2O -> 2,5-Diamino-6-(ribosylamino)-4-(3H)-pyrimidinone 5'-phosphate + Formate + 2 H+ + Diphosphate | cytosol | 3.5.4.25 | - | -
Diaminohydroxyphosphoribosylaminopryrimidine deaminase (25drapp) | 2,5-Diamino-6-(ribosylamino)-4-(3H)-pyrimidinone 5'-phosphate + H+ + H2O -> 5-Amino-6-(5'-phosphoribosylamino)uracil + Ammonium | cytosol | 3.5.4.26 | WP_087137109.1 | -
5-amino-6-(5-phosphoribosylamino)uracil reductase | 5-Amino-6-(5'-phosphoribosylamino)uracil + H+ + NADPH -> 5-Amino-6-(5'-phosphoribitylamino)uracil + NADP+ | cytosol | 1.1.1.193 | - | -
Pyrimidine phosphatase | 5-Amino-6-(5'-phosphoribitylamino)uracil + H2O -> 4-(1-D-Ribitylamino)-5-aminouracil + Phosphate | cytosol | 3.1.3.- | - | -
GTP diphosphokinase | ATP + GTP -> AMP + Guanosine 3'-diphosphate 5'-triphosphate + H+ | cytosol | 2.7.6.5 | WP_087135704.1 or WP_087136608.1 | -
Guanosine 3'-diphosphate 5'-triphosphate 3'-diphosphatase | Guanosine 3'-diphosphate 5'-triphosphate + H2O -> GTP + Diphosphate | cytosol | 3.1.7.2 | WP_087135659.1 | -
Hydroxyethylthiazole kinase | 4-Methyl-5-(2-hydroxyethyl)-thiazole + ATP -> 4-Methyl-5-(2-phosphoethyl)-thiazole + ADP + H+ | cytosol | 2.7.1.50 | WP_087137233.1 | -
Thiamine-phosphate diphosphorylase | 2-Methyl-4-amino-5-hydroxymethylpyrimidine diphosphate + 4-Methyl-5-(2-phosphoethyl)-thiazole + H+ -> Diphosphate + Thiamin monophosphate | cytosol | 2.5.1.3 | WP_087137232.1 | -
Thiamine-phosphate kinase | ATP + Thiamin monophosphate -> ADP + Thiamine diphosphate | cytosol | 2.7.4.16 | WP_087136865.1 | -
Hydroxymethylpyrimidine kinase (ATP) | 4-Amino-5-hydroxymethyl-2-methylpyrimidine + ATP -> 4-Amino-2-methyl-5-phosphomethylpyrimidine + ADP + H+ | cytosol | 2.7.1.49 | WP_087137231.1 | -
Phosphomethylpyrimidine kinase | 4-Amino-2-methyl-5-phosphomethylpyrimidine + ATP -> 2-Methyl-4-amino-5-hydroxymethylpyrimidine diphosphate + ADP | cytosol | 2.7.4.7 | WP_087137231.1 | -
Isochorismate synthase | Chorismate <-> Isochorismate | cytosol | 5.4.4.2 | WP_087135821.1 or WP_087136482.1 | -
Isochorismatase | H2O + Isochorismate -> 2,3-Dihydro-2,3-dihydroxybenzoate + Pyruvate | cytosol | 3.3.2.1 | WP_087135819.1 | -
1-hydroxy-2-methyl-2-(E)-butenyl 4-diphosphate reductase (ipdp) | H+ + 1-hydroxy-2-methyl-2-(E)-butenyl 4-diphosphate + NADH -> H2O + Isopentenyl diphosphate + NAD+ | cytosol | 1.17.1.2 | WP_087136652.1 | -
3-methyl-2-oxobutanoate hydroxymethyltransferase | 3-Methyl-2-oxobutanoate + H2O + 5,10-Methylenetetrahydrofolate -> 2-Dehydropantoate + 5,6,7,8-Tetrahydrofolate | cytosol | 2.1.2.11 | - | -
2-dehydropantoate 2-reductase | 2-Dehydropantoate + H+ + NADPH -> NADP+ + (R)-Pantoate | cytosol | 1.1.1.169 | WP_087136843.1 | -
Pantothenate synthase | Beta-Alanine + ATP + (R)-Pantoate -> AMP + H+ + (R)-Pantothenate + Diphosphate | cytosol | 6.3.2.1 | WP_087136506.1 | -
Pantothenate kinase | ATP + (R)-Pantothenate -> D-4'-Phosphopantothenate + ADP + H+ | cytosol | 2.7.1.33 | WP_087135742.1 | -
Phosphopantothenate-cysteine ligase | D-4'-Phosphopantothenate + CTP + L-Cysteine -> N-((R)-4-Phosphopantothenoyl)-L-cysteine + CMP + H+ + Diphosphate | cytosol | 6.3.2.5 | WP_087136632.1 | -
Phosphopantothenoylcysteine decarboxylase | N-((R)-4-Phosphopantothenoyl)-L-cysteine + H+ -> CO2 + Pantetheine 4'-phosphate | cytosol | 4.1.1.36 | WP_087136632.1 | -
Pantetheine-phosphate adenylyltransferase | ATP + H+ + Pantetheine 4'-phosphate -> Dephospho-CoA + Diphosphate | cytosol | 2.7.7.3 | WP_087136868.1 | -
Dephospho-CoA kinase | ATP + Dephospho-CoA -> ADP + CoA + H+ | cytosol | 2.7.1.24 | WP_087136760.1 | -
NAD diphosphatase | H2O + NAD+ -> AMP + 2 H+ + NMN | cytosol | 3.6.1.9 | WP_087136792.1 or WP_087137003.1 | -
Nicotinamide-nucleotide adenylyltransferase | ATP + H+ + NMN -> NAD+ + Diphosphate | cytosol | 2.7.7.18 | - | -
NMN nucleosidase | H2O + NMN -> H+ + Nicotinamide + Alpha-D-Ribose 5-phosphate | cytosol | 3.2.2.14 | - | -
Nicotinamidase | H2O + Nicotinamide -> Nicotinate + Ammonium | cytosol | 3.5.1.19 | WP_087137118.1 | -
NAD kinase | ATP + NAD+ -> ADP + H+ + NADP+ | cytosol | 2.7.1.23 | WP_087136498.1 | -
NAD synthase (nh3) | ATP + Deamino-NAD+ + Ammonium -> AMP + H+ + NAD+ + Diphosphate | cytosol | 6.3.1.5 | WP_087136927.1 | -
Ribosylnicotinamide kinase | ATP + N Ribosylnicotinamide C11H15N2O5 -> ADP + H+ + NMN | cytosol | 2.7.1.22 | WP_087136294.1 | -
Hypothetical enyme | H2O + Pyridoxamine 5'-phosphate -> Phosphate + Pyridoxamine | cytosol | 3.1.3.74 | WP_087136165.1 | -
Pyridoxamine kinase | ATP + Pyridoxamine -> ADP + H+ + Pyridoxamine 5'-phosphate | cytosol | 2.7.1.35 | - | -
Pyridoxal kinase | ATP + Pyridoxal -> ADP + H+ + Pyridoxal 5'-phosphate | cytosol | 2.7.1.35 | - | -
Pyridoxal 5-phosphate phosphatase | H2O + Pyridoxal 5'-phosphate -> Phosphate + Pyridoxal | cytosol | 3.1.3.74 | WP_087136165.1 or WP_087136340.1 | -